BMPR2
Organism: Callithrix jacchus

Ligands in cell-cell communication lists:
BMP10: listed by ConnectomeDB2025; inferred from the human pair; PMID 16049014, 22718755, 35643319
BMP15: listed by ConnectomeDB2025; inferred from the human pair; PMID 12419820, 22294741, 35643319
BMP2: listed by ConnectomeDB2025; inferred from the human pair; PMID 10712517, 10880444, 21702718, 7791754
BMP4: listed by ConnectomeDB2025; inferred from the human pair; PMID 28126904, 7644468, 7673243
BMP6: listed by ConnectomeDB2025; inferred from the human pair; PMID 10504300
BMP7: listed by ConnectomeDB2025; inferred from the human pair; PMID 35643319, 7791754
BMP8A: listed by ConnectomeDB2025; inferred from the human pair; PMID 28465413
GDF2: listed by ConnectomeDB2025; inferred from the human pair; PMID 15851468, 17311849, 22718755
GDF5: listed by ConnectomeDB2025; inferred from the human pair; PMID 8702914, 9525338
GDF6: listed by ConnectomeDB2025; inferred from the human pair; PMID 16049014, 21702718, 9525338
GDF7: listed by ConnectomeDB2025; inferred from the human pair; PMID 16049014, 21702718
GDF9: listed by ConnectomeDB2025; inferred from the human pair; PMID 12135884
INHBA: listed by ConnectomeDB2025; inferred from the human pair; PMID 12493742, 35643319
INHBB: listed by ConnectomeDB2025; inferred from the human pair; PMID 28126904, 35643319
NODAL: listed by ConnectomeDB2025; inferred from the human pair; PMID 35643319